Gut microbiome atlas model msp_1082: Reactions with no subsystem (part 3 of 3)
Organism: unclassified Clostridiales 1 (metagenomic species pangenome msp_1082)
406 reactions.

- 2 H2O + Lecithin => 2 Carboxylic acid + 2 H+ + Glycerophosphocholine in the cytosol. 2-Lysophosphatidylcholine acylhydrolase (EC 3.1.1.5), no gene assigned.
- H2O + Triglyceride => Carboxylic acid + H+ + 1,2-Diacyl-sn-glycerol in the cytosol. triacylglycerol acylhydrolase (EC 3.1.1.3, 3.1.1.34, 3.1.1.79), no gene assigned.
- H2O + 1,2-Diacyl-sn-glycerol => Carboxylic acid + H+ + 2-Glyceride in the cytosol. 1,2-Diacyl-sn-glycerol acylhydrolase (EC 3.1.1.3), no gene assigned.
- NADH + H+ + Q => NAD + QH2 in the cytosol. NADH:ubiquinone oxidoreductase (EC 1.6.5.3), no gene assigned.
- H2O + 1-Haloalkane <=> H+ + 1-Alcohol + Halide in the cytosol. 1-Haloalkane halidohydrolase (EC 3.8.1.5), no gene assigned.
- H2O + (S)-2-Haloacid <=> 2 H+ + Halide + (R)-2-Hydroxyacid in the cytosol. (S)-2-haloacid halidohydrolase (EC 3.8.1.2, 3.8.1.10), no gene assigned.
- S-Adenosyl-L-methionine + DNA adenine => S-Adenosyl-homocysteine + H+ + DNA 6-methylaminopurine in the cytosol. rxn06285 (EC 2.1.1.72), no gene assigned.
- tRNA uridine => tRNA pseudouridine in the cytosol. tRNA-uridine uracilmutase (EC 5.4.99.12), no gene assigned.
- H2O + alpha-L-Fucoside => Alcohol + L-Fucose in the cytosol. alpha-L-fucoside fucohydrolase (EC 3.2.1.51), no gene assigned.
- H2O + GM3 => Neu5Ac + LacCer in the cytosol. rxn06394 (EC 3.2.1.18), no gene assigned.
- 5-10-Methylenetetrahydrofolate + FADH2 + tRNA UpsiC => FAD + Tetrahydrofolate + tRNA TpsiC in the cytosol. 5,10-Methylenetetrahydrofolate:tRNA-UpsiC (EC 2.1.1.74), no gene assigned.
- Base Q + tRNA guanine => H+ + Guanine + tRNA queuine in the cytosol. tRNA-guanine:queuine tRNA-ribosyltransferase (EC 2.4.2.29), no gene assigned.
- H2O + S-(2-Hydroxyacyl)glutathione => GSH + 2-Hydroxy carboxylate in the cytosol. S-(2-Hydroxyacyl)glutathione hydrolase (EC 3.1.2.6), no gene assigned.
- 2 GSH + 2 H+ + Arsenate <=> H2O + Oxidized glutathione + Arsenite in the cytosol. arsenate reductase (EC 1.20.4.1), no gene assigned.
- H2O + N-Substituted aminoacyl-tRNA => H+ + tRNA + N-Substituted amino acid in the cytosol. Aminoacyl-tRNA aminoacylhydrolase (EC 3.1.1.29), no gene assigned.
- H2O + DGDG => Galactose + MGDG in the cytosol. Digalactosyl-diacylglycerol galactohydrolase (EC 3.2.1.22), no gene assigned.
- H2O + GD1a => Neu5Ac + GM1 in the cytosol. rxn06760 (EC 3.2.1.18), no gene assigned.
- H2O + GM1 => Galactose + GM2 in the cytosol. D-Galactosyl-N-acetyl-D-galactosaminyl-(N-acetylneuraminyl)-D- (EC 3.2.1.23), no gene assigned.
- H2O + GM2 => Neu5Ac + GA2 in the cytosol. rxn06752 (EC 3.2.1.18), no gene assigned.
- H2O + Cyanoglycoside => D-Glucose + Cyanohydrin in the cytosol. Cyanoglycoside glucohydrolase (EC 3.2.1.21), no gene assigned.
- cis-3-Chloro-2-propene-1-ol => 2 H+ + cis-3-Chloroallyl aldehyde in the cytosol. rxn06889 (EC 1.1.1.1), no gene assigned.
- H2O + Amide => NH3 + Carboxylic acid in the cytosol. rxn07056 (EC 3.5.1.1, 3.5.1.2, 3.5.1.3, 3.5.1.4, 3.5.1.5, 3.5.1.6, 3.5.1.12, 3.5.1.19, 3.5.1.20, 3.5.1.29, 3.5.1.30, 3.5.1.35, 3.5.1.38, 3.5.1.42, 3.5.1.43, 3.5.1.44), no gene assigned.
- NADPH + H+ + Acetoacetyl-ACP => NADP + (R)-3-Hydroxyacyl-[acyl-carrier protein] in the cytosol. 3-oxoacyl-[acyl-carrier-protein] reductase (n-C4:0) (EC 1.1.1.100), no gene assigned.
- H+ + Malonyl-acyl-carrierprotein- + cis-dec-3-enoyl-[acyl-carrier protein] => CO2 + ACP + 3-oxo-cis-dodec-5-enoyl-[acyl-carrier protein] in the cytosol. 3-oxoacyl-[acyl-carrier-protein] synthase (n-C12:1) (EC 2.3.1.41), no gene assigned.
- NADPH + H+ + 3-oxo-cis-dodec-5-enoyl-[acyl-carrier protein] => NADP + (R)-3-hydroxy-cis-dodec-5-enoyl-[acyl-carrier protein] in the cytosol. 3-oxoacyl-[acyl-carrier-protein] reductase (n-C12:1) (EC 1.1.1.100), no gene assigned.
- H+ + Malonyl-acyl-carrierprotein- + cis-dodec-5-enoyl-[acyl-carrier protein] => CO2 + ACP + 3-oxo-cis-myristol-7-eoyl-[acyl-carrier protein] in the cytosol. 3-oxoacyl-[acyl-carrier-protein] synthase (n-C14:1) (EC 2.3.1.41), no gene assigned.
- NADPH + H+ + 3-oxo-cis-myristol-7-eoyl-[acyl-carrier protein] => NADP + (R)-3-hydroxy-cis-myristol-7-eoyl-[acyl-carrier protein] in the cytosol. 3-oxoacyl-[acyl-carrier-protein] reductase (n-C14:1) (EC 1.1.1.100), no gene assigned.
- H+ + Malonyl-acyl-carrierprotein- + Tetradecenoyl-ACP => CO2 + ACP + 3-oxo-cis-palm-9-eoyl-[acyl-carrier protein] in the cytosol. 3-oxoacyl-[acyl-carrier-protein] synthase (n-C16:1) (EC 2.3.1.41), no gene assigned.
- NADPH + H+ + 3-oxo-cis-palm-9-eoyl-[acyl-carrier protein] => NADP + (R)-3-hydroxy-cis-palm-9-eoyl-[acyl-carrier protein] in the cytosol. 3-oxoacyl-[acyl-carrier-protein] reductase (n-C16:1) (EC 1.1.1.100), no gene assigned.
- H+ + Malonyl-acyl-carrierprotein- + Palmitoyl-ACP => CO2 + ACP + 3-Oxooctadecanoyl-[acyl-carrier protein] in the cytosol. 3-oxoacyl-[acyl-carrier-protein] synthase (n-C18:0) (EC 2.3.1.41), no gene assigned.
- NADPH + H+ + 3-Oxooctadecanoyl-[acyl-carrier protein] => NADP + R-3-Hydroxyoctadecanoyl-acyl-carrierprotein- in the cytosol. 3-oxoacyl-[acyl-carrier-protein] reductase (n-C18:0) (EC 1.1.1.100), no gene assigned.
- H+ + Malonyl-acyl-carrierprotein- + Hexadecenoyl-ACP => CO2 + ACP + 3-oxo-cis-vacc-11-enoyl-[acyl-carrier protein] in the cytosol. 3-oxoacyl-[acyl-carrier-protein] synthase (n-C18:1) (EC 2.3.1.41), no gene assigned.
- NADPH + H+ + 3-oxo-cis-vacc-11-enoyl-[acyl-carrier protein] => NADP + (R)-3-hydroxy-cis-vacc-11-enoyl-[acyl-carrier protein] in the cytosol. 3-oxoacyl-[acyl-carrier-protein] reductase (n-C18:1) (EC 1.1.1.100), no gene assigned.
- H2O + L-Prolinylglycine <=> Glycine + L-Proline in the cytosol. aminopeptidase (pro-gly) (EC 3.4.11.2), no gene assigned.
- S-Adenosyl-L-methionine + S + Dethiobiotin => L-Methionine + H+ + BIOT + 5'-Deoxyadenosine in the cytosol. Biotin synthase (EC 2.8.1.6), no gene assigned.
- ATP + CoA + H+ + Decanoate => PPi + AMP + Decanoyl-CoA in the cytosol. fatty-acid-CoA ligase (decanoate transport via vectoral Co-A coupling) (EC 6.2.1.3), no gene assigned.
- ATP + CoA + H+ + Hexanoate => PPi + AMP + Hexanoyl-CoA in the cytosol. fatty-acid-CoA ligase (hexanoate transport via vectoral Co-A coupling) (EC 6.2.1.3), no gene assigned.
- ATP + CoA + H+ + octanoate => PPi + AMP + Octanoyl-CoA in the cytosol. fatty-acid-CoA ligase (octanoate transport via vectoral Co-A coupling) (EC 6.2.1.3), no gene assigned.
- H2O + Glycerophosphoserine => L-Serine + Glycerol-3-phosphate in the cytosol. Glycerophosphodiester phosphodiesterase (Glycerophosphoserine) (EC 3.1.4.46), no gene assigned.
- H2O + 1-Acyl-sn-glycero-3-phosphoethanolamine dodecanoyl => H+ + Glycerophosphoethanolamine + ddca in the cytosol. Lysophospholipase L1 (2-acylglycerophosphoethanolamine, n-C12:0) (periplasm) (EC 3.1.1.5), no gene assigned.
- H2O + 1-Acyl-sn-glycero-3-phosphoethanolamine tetradecanoyl => H+ + Glycerophosphoethanolamine + Myristic acid in the cytosol. Lysophospholipase L1 (2-acylglycerophosphoethanolamine, n-C14:0) (periplasm) (EC 3.1.1.5), no gene assigned.
- H2O + 1-Acyl-sn-glycero-3-phosphoethanolamine tetradec-7-enoyl => H+ + Glycerophosphoethanolamine + tetradecenoate in the cytosol. Lysophospholipase L1 (2-acylglycerophosphoethanolamine, n-C14:1) (periplasm) (EC 3.1.1.5), no gene assigned.
- H2O + 1-Acyl-sn-glycero-3-phosphoethanolamine hexadecanoyl => H+ + Palmitate + Glycerophosphoethanolamine in the cytosol. Lysophospholipase L1 (2-acylglycerophosphoethanolamine, n-C16:0) (periplasm) (EC 3.1.1.5), no gene assigned.
- H2O + 1-Acyl-sn-glycero-3-phosphoethanolamine hexadec-9-enoyl => H+ + Glycerophosphoethanolamine + hexadecenoate in the cytosol. Lysophospholipase L1 (2-acylglycerophosphoethanolamine, n-C16:1) (periplasm) (EC 3.1.1.5), no gene assigned.
- H2O + H+ + L-2-Lysophosphatidylethanolamine => Glycerophosphoethanolamine + ocdca in the cytosol. Lysophospholipase L1 (2-acylglycerophosphoethanolamine, n-C18:0) (periplasm) (EC 3.1.1.5), no gene assigned.
- H2O + L-2-Lysophosphatidylethanolamine => H+ + Glycerophosphoethanolamine + octadecenoate in the cytosol. Lysophospholipase L1 (2-acylglycerophosphoethanolamine, n-C18:1) (periplasm) (EC 3.1.1.5), no gene assigned.
- H2O + 1-Acyl-sn-glycero-3-phosphoglycerol dodecanoyl => H+ + ddca + Glycerophosphoglycerol in the cytosol. Lysophospholipase L1 (2-acylglycerophosphoglycerol, n-C12:0) (periplasm) (EC 3.1.1.5), no gene assigned.
- H2O + Glycerophosphoglycerol => Glycerol-3-phosphate + Glycerol in the cytosol. Glycerophosphodiester phosphodiesterase (Glycerophosphoglycerol) (EC 3.1.4.46), no gene assigned.
- H2O + 1-Acyl-sn-glycero-3-phosphoglycerol tetradecanoyl => H+ + Glycerophosphoglycerol + Myristic acid in the cytosol. Lysophospholipase L1 (2-acylglycerophosphoglycerol, n-C14:0) (periplasm) (EC 3.1.1.5), no gene assigned.
- H2O + 1-Acyl-sn-glycero-3-phosphoglycerol tetradec-7-enoyl => H+ + Glycerophosphoglycerol + tetradecenoate in the cytosol. Lysophospholipase L1 (2-acylglycerophosphoglycerol, n-C14:1) (periplasm) (EC 3.1.1.5), no gene assigned.
- H2O + 1-Acyl-sn-glycero-3-phosphoglycerol hexadecanoyl => H+ + Palmitate + Glycerophosphoglycerol in the cytosol. Lysophospholipase L1 (2-acylglycerophosphoglycerol, n-C16:0) (periplasm) (EC 3.1.1.5), no gene assigned.
- H2O + 1-Acyl-sn-glycero-3-phosphoglycerol hexadec-9-enoyl => H+ + Glycerophosphoglycerol + hexadecenoate in the cytosol. Lysophospholipase L1 (2-acylglycerophosphoglycerol, n-C16:1) (periplasm) (EC 3.1.1.5), no gene assigned.
- H2O + 1-Acyl-sn-glycero-3-phosphoglycerol octadecanoyl => H+ + ocdca + Glycerophosphoglycerol in the cytosol. Lysophospholipase L1 (2-acylglycerophosphoglycerol, n-C18:0) (periplasm) (EC 3.1.1.5), no gene assigned.
- H2O + 1-Acyl-sn-glycero-3-phosphoglycerol octadec-11-enoyl => H+ + Glycerophosphoglycerol + octadecenoate in the cytosol. Lysophospholipase L1 (2-acylglycerophosphoglycerol, n-C18:1) (periplasm) (EC 3.1.1.5), no gene assigned.
- H2O + 2-dodecanoyl-sn-glycerol 3-phosphate => H+ + Glycerol-3-phosphate + ddca in the cytosol. Lysophospholipase L2 (2-acylglycerophosphotidate, n-C12:0) (EC 3.1.1.5), no gene assigned.
- H2O + 2-tetradecanoyl-sn-glycerol 3-phosphate => H+ + Glycerol-3-phosphate + Myristic acid in the cytosol. Lysophospholipase L2 (2-acylglycerophosphotidate, n-C14:0) (EC 3.1.1.5), no gene assigned.
- H2O + 2-tetradec-7-enoyl-sn-glycerol 3-phosphate => H+ + Glycerol-3-phosphate + tetradecenoate in the cytosol. Lysophospholipase L2 (2-acylglycerophosphotidate, n-C14:1) (EC 3.1.1.5), no gene assigned.
- H2O + 2-hexadecanoyl-sn-glycerol 3-phosphate => H+ + Glycerol-3-phosphate + Palmitate in the cytosol. Lysophospholipase L2 (2-acylglycerophosphotidate, n-C16:0) (EC 3.1.1.5), no gene assigned.
- H2O + 2-hexadec-9-enoyl-sn-glycerol 3-phosphate => H+ + Glycerol-3-phosphate + hexadecenoate in the cytosol. Lysophospholipase L2 (2-acylglycerophosphotidate, n-C16:1) (EC 3.1.1.5), no gene assigned.
- H2O + 2-octadecanoyl-sn-glycerol 3-phosphate => H+ + Glycerol-3-phosphate + ocdca in the cytosol. Lysophospholipase L2 (2-acylglycerophosphotidate, n-C18:0) (EC 3.1.1.5), no gene assigned.
- H2O + 2-octadec-11-enoyl-sn-glycerol 3-phosphate => H+ + Glycerol-3-phosphate + octadecenoate in the cytosol. Lysophospholipase L2 (2-acylglycerophosphotidate, n-C18:1) (EC 3.1.1.5), no gene assigned.
- H2O + 2-Acyl-sn-glycero-3-phosphoethanolamine dodecanoyl => H+ + Glycerophosphoethanolamine + ddca in the cytosol. Lysophospholipase L2 (2-acylglycerophosphoethanolamine, n-C12:0) (EC 3.1.1.5), no gene assigned.
- H2O + 2-Acyl-sn-glycero-3-phosphoethanolamine tetradecanoyl => H+ + Glycerophosphoethanolamine + Myristic acid in the cytosol. Lysophospholipase L2 (2-acylglycerophosphoethanolamine, n-C14:0) (EC 3.1.1.5), no gene assigned.
- H2O + 2-Acyl-sn-glycero-3-phosphoethanolamine tetradec-7-enoyl => H+ + Glycerophosphoethanolamine + tetradecenoate in the cytosol. Lysophospholipase L2 (2-acylglycerophosphoethanolamine, n-C14:1) (EC 3.1.1.5), no gene assigned.
- H2O + 2-Acyl-sn-glycero-3-phosphoethanolamine (n-C16:0) => H+ + Palmitate + Glycerophosphoethanolamine in the cytosol. Lysophospholipase L2 (2-acylglycerophosphoethanolamine, n-C16:0) (EC 3.1.1.5), no gene assigned.
- H2O + 2-Acyl-sn-glycero-3-phosphoethanolamine hexadec-9-enoyl => H+ + Glycerophosphoethanolamine + hexadecenoate in the cytosol. Lysophospholipase L2 (2-acylglycerophosphoethanolamine, n-C16:1) (EC 3.1.1.5), no gene assigned.
- H2O + 2-Acyl-sn-glycero-3-phosphoethanolamine (n-C18:0) => H+ + Glycerophosphoethanolamine + ocdca in the cytosol. Lysophospholipase L2 (2-acylglycerophosphoethanolamine, n-C18:0) (EC 3.1.1.5), no gene assigned.
- H2O + 2-Acyl-sn-glycero-3-phosphoethanolamine octadec-11-enoyl => H+ + Glycerophosphoethanolamine + octadecenoate in the cytosol. Lysophospholipase L2 (2-acylglycerophosphoethanolamine, n-C18:1) (EC 3.1.1.5), no gene assigned.
- H2O + 2-Acyl-sn-glycero-3-phosphoglycerol dodecanoyl => H+ + ddca + Glycerophosphoglycerol in the cytosol. Lysophospholipase L2 (2-acylglycerophosphoglycerol, n-C12:0) (EC 3.1.1.5), no gene assigned.
- H2O + 2-Acyl-sn-glycero-3-phosphoglycerol tetradecanoyl => H+ + Glycerophosphoglycerol + Myristic acid in the cytosol. Lysophospholipase L2 (2-acylglycerophosphoglycerol, n-C14:0) (EC 3.1.1.5), no gene assigned.
- H2O + 2-Acyl-sn-glycero-3-phosphoglycerol tetradec-7-enoyl => H+ + Glycerophosphoglycerol + tetradecenoate in the cytosol. Lysophospholipase L2 (2-acylglycerophosphoglycerol, n-C14:1) (EC 3.1.1.5), no gene assigned.
- H2O + 2-Acyl-sn-glycero-3-phosphoglycerol hexadecanoyl => H+ + Palmitate + Glycerophosphoglycerol in the cytosol. Lysophospholipase L2 (2-acylglycerophosphoglycerol, n-C16:0) (EC 3.1.1.5), no gene assigned.
- H2O + 2-Acyl-sn-glycero-3-phosphoglycerol hexadec-9-enoyl => H+ + Glycerophosphoglycerol + hexadecenoate in the cytosol. Lysophospholipase L2 (2-acylglycerophosphoglycerol, n-C16:1) (EC 3.1.1.5), no gene assigned.
- H2O + 2-Acyl-sn-glycero-3-phosphoglycerol octadecanoyl => H+ + ocdca + Glycerophosphoglycerol in the cytosol. Lysophospholipase L2 (2-acylglycerophosphoglycerol, n-C18:0) (EC 3.1.1.5), no gene assigned.
- H2O + 2-Acyl-sn-glycero-3-phosphoglycerol octadec-11-enoyl => H+ + Glycerophosphoglycerol + octadecenoate in the cytosol. Lysophospholipase L2 (2-acylglycerophosphoglycerol, n-C18:1) (EC 3.1.1.5), no gene assigned.
- ATP + L-Lysine + H+ + tRNA(Lys) => PPi + AMP + L-Lysine-tRNA (Lys) in the cytosol. Lysyl-tRNA synthetase (EC 6.1.1.6), no gene assigned.
- H2O + two disacharide linked murein units, pentapeptide crosslinked tetrapeptide (A2pm->D-ala) (middle of chain) <=> Ala-Ala + two disacharide linked murein units, tripeptide crosslinked tetrapeptide (A2pm->D-ala) (middle of chain) in the cytosol. murein L,D-carboxypeptidase (murein5px4p) (periplasm) (EC 3.4.17.13), no gene assigned.
- H2O + two linked disacharide pentapeptide murein units (uncrosslinked, middle of chain) <=> Ala-Ala + two linked disacharide pentapeptide and tripeptide murein units (uncrosslinked, middle of chain) in the cytosol. murein L,D-carboxypeptidase (murein5p5p) (periplasm) (EC 3.4.17.13), no gene assigned.
- H2O + dIMP => Phosphate + H+ + Deoxyinosine in the cytosol. 5'-nucleotidase (dIMP) (EC 3.1.3.5), no gene assigned.
- H2O + GTP => H+ + Guanosine + Triphosphate in the cytosol. Nucleoside triphosphate tripolyhydrolase (EC 3.1.5.1), no gene assigned.
- ATP + Phosphate + H+ <=> ADP + PPi in the cytosol. polyphosphate kinase (EC 2.7.4.1), no gene assigned.
- H2O + UDP-N-acetyl-D-galactosamine => UMP + N-Acetyl-D-galactosamine 1-phosphate in the cytosol. UDP-N-acetyl-D-galactosamine pyrophosphohydrolase (periplasm) (EC 3.6.1.45), no gene assigned.
- H2O + UDP-N-acetylglucosamine => UMP + N-Acetyl-D-glucosamine1-phosphate in the cytosol. UDP-N-acetyl-D-glucosamine pyrophosphohydrolase (periplasm) (EC 3.6.1.45), no gene assigned.
- H2O + UDP-galactose => UMP + D-Galactose 1-phosphate in the cytosol. UDPgalactose pyrophosphohydrolase (EC 3.6.1.45), no gene assigned.
- H2O + UDPglucuronate => UMP + D-Glucuronate 1-phosphate in the cytosol. UDP-D-glucuronate pyrophosphohydrolase (periplasm) (EC 3.6.1.45), no gene assigned.
- NADH + H+ + L-Sorbose => NAD + D-Gulitol in the cytosol. L-sorbitol dehydrogenase (L-sorbose-producing) (EC 1.1.1.14), no gene assigned.
- Amylose <=> Glycogen in the cytosol. 1,4-alpha-glucan branching enzyme (EC 2.4.1.18), no gene assigned.
- Phosphate + H+ + Glycogen <=> Glucose-1-phosphate + glycogen(n-1) in the cytosol. cpd00155 phosphorylase (EC 2.4.1.1), no gene assigned.
- Phosphate + H+ + branching glycogen <=> Glucose-1-phosphate + glycogen(n-1)branch in the cytosol. glycogen phosphorylase (EC 2.4.1.1), no gene assigned.
- ADPglucose + glycogen(n-1) <=> ADP + Glycogen in the cytosol. glycogen synthase (ADPGlc) (EC 2.4.1.21), no gene assigned.
- Glycogen <=> branching glycogen in the cytosol. 1,4-alpha-glucan branching enzyme (glycogen -> bglycogen) (EC 2.4.1.18), no gene assigned.
- ATP + CoA + H+ + hexacosanoate => PPi + AMP + Hexacosanoyl-CoA in the cytosol. fatty-acid--CoA ligase (n-C26:0), peroxisomal (EC 6.2.1.3), no gene assigned.
- ATP + CoA + H+ + tetracosanoate => PPi + AMP + Lignoceroyl-CoA in the cytosol. fatty-acid--CoA ligase (n-C24:0), peroxisomal (EC 6.2.1.3), no gene assigned.
- ATP + CoA + H+ + octadecynoate => PPi + AMP + Octadecynoyl-CoA in the cytosol. fatty-acid--CoA ligase (octadecynoate) (EC 6.2.1.3), no gene assigned.
- NADH + H+ + Ubiquinone-6 => NAD + Ubiquinol-6 in the cytosol. NADH dehydrogenase, mitochondrial (EC 1.6.99.3), no gene assigned.
- S + Dethiobiotin => 2 H+ + BIOT in the cytosol. biotin synthase (EC 2.8.1.6), no gene assigned.
- AIR => Phosphate + Glycolaldehyde + Toxopyrimidine in the cytosol. 4-amino-5-hydroxymethyl-2-methylpyrimidine synthetase, no gene assigned.
- Starch <=> Dextrin in the cytosol. alpha-amylase (EC 3.2.1.1), no gene assigned.
- 2 H2O + Arabinan <=> 3 L-Arabinose in the cytosol. alpha-N-arabinofuranosidase (EC 3.2.1.55), no gene assigned.
- H2O + 1,4-beta-D-Xylan <=> Xylose in the cytosol. xylan 1,4-beta-xylosidase (EC 3.2.1.37), no gene assigned.
- 11 NADPH + 16 H+ + 6 Malonyl-CoA + 2-Methylbutyryl-CoA <=> 5 H2O + 11 NADP + 7 CoA + 6 CO2 + Fatty acid (Anteiso-C17:1) in the cytosol. b-ketoacyl synthetase (Anteiso-C17:1) (EC 2.3.1.41), no gene assigned.
- ATP + CoA + Fatty acid (Anteiso-C17:1) => PPi + AMP + Anteiso-C17:1 CoA in the cytosol. fatty-acid--CoA ligase (anteiso-C17:1) (EC 6.2.1.3), no gene assigned.
- 11 NADPH + 16 H+ + 6 Malonyl-CoA + Isobutyryl-CoA <=> 5 H2O + 11 NADP + 7 CoA + 6 CO2 + Fatty acid (Iso-C16:1) in the cytosol. b-ketoacyl synthetase (Iso-C16:1) (EC 2.3.1.41), no gene assigned.
- ATP + CoA + Fatty acid (Iso-C16:1) => PPi + AMP + Iso-C16:1 CoA in the cytosol. fatty-acid--CoA ligase (Iso-C16:1) (EC 6.2.1.3), no gene assigned.
- 11 NADPH + 16 H+ + 6 Malonyl-CoA + Isovaleryl-CoA <=> 5 H2O + 11 NADP + 7 CoA + 6 CO2 + Fatty acid (Iso-C17:1) in the cytosol. b-ketoacyl synthetase (Iso-C17:1) (EC 2.3.1.41), no gene assigned.
- ATP + CoA + Fatty acid (Iso-C17:1) => PPi + AMP + Iso-C17:1 CoA in the cytosol. fatty-acid--CoA ligase (Iso-C17:1) (EC 6.2.1.3), no gene assigned.
- H2O + CMP + H+ => NH3 + UMP in the cytosol. dCMP deaminase (CMP) (EC 3.5.4.12), no gene assigned.
- NAD + GTP => NADP + GDP in the cytosol. NAD kinase (GTP) (EC 2.7.1.23), no gene assigned.
- NAD + dGTP => NADP + dGDP in the cytosol. NAD kinase (dGTP) (EC 2.7.1.23), no gene assigned.
- NAD + TTP => NADP + dTDP in the cytosol. NAD kinase (dTTP) (EC 2.7.1.23), no gene assigned.
- H2O + ATP + Cbl <=> Phosphate + PPi + Calomide in the cytosol. cob(I)alamin adenosyltransferase (EC 2.5.1.17), no gene assigned.
- H2O + Phosphatidylglycerophosphate => Phosphate + H+ + Phospatidylglycerol (Ecoli) in the cytosol. Phosphatidylglycerol phosphate phosphatase (Ecoli) (EC 3.1.3.27), no gene assigned.
- 45 CDPglycerol + N-Acetyl-beta-D-mannosaminyl-1,4-N-acetyl-D- glucosaminyldiphosphoundecaprenol => 45 CMP + Prenol-45n teichoic acid in the cytosol. CDP-glycerol:poly(glycerophosphate) glycerophosphotransferase (EC 2.7.8.12), no gene assigned.
- 24 CDPglycerol + Diglucosyl-1,2 dipalmitoylglycerol => 24 CMP + Palmitoyllipoteichoic acid (n=24), linked, unsubstituted in the cytosol. palmitoyl-lipoteichoic acid synthesis (n=24), linked, unsubstituted (EC 2.7.8.12), no gene assigned.
- 24 CDPglycerol + Diglucosyl-1,2 dimyristoylglycerol => 24 CMP + Myristoyllipoteichoic acid (n=24), linked, unsubstituted in the cytosol. myristoyl-lipoteichoic acid synthesis (n=24), linked, unsubstituted (EC 2.7.8.12), no gene assigned.
- 24 CDPglycerol + Diglucosyl-1,2 distearoylglycerol => 24 CMP + Stearoyllipoteichoic acid (n=24), linked, unsubstituted in the cytosol. stearoyl-lipoteichoic acid synthesis (n=24), linked, unsubstituted (EC 2.7.8.12), no gene assigned.
- 24 CDPglycerol + Diglucosyl-1,2 diisoheptadecanoylglycerol => 24 CMP + Isoheptadecanoyllipoteichoic acid (n=24), linked, unsubstituted in the cytosol. isoheptadecanoyl-lipoteichoic acid synthesis (n=24), linked, unsubstituted (EC 2.7.8.12), no gene assigned.
- 24 CDPglycerol + Diglucosyl-1,2 dianteisoheptadecanoylglycerol => 24 CMP + Anteisoheptadecanoyllipoteichoic acid (n=24), linked, unsubstituted in the cytosol. anteisoheptadecanoyl-lipoteichoic acid synthesis (n=24), linked, unsubstituted (EC 2.7.8.12), no gene assigned.
- 24 CDPglycerol + Diglucosyl-1,2 diisotetradecanoylglycerol => 24 CMP + Isotetradecanoyllipoteichoic acid (n=24), linked, unsubstituted in the cytosol. isotetradecanoyl-lipoteichoic acid synthesis (n=24), linked, unsubstituted (EC 2.7.8.12), no gene assigned.
- 24 CDPglycerol + Diglucosyl-1,2 diisopentadecanoylglycerol => 24 CMP + Isopentadecanoyllipoteichoic acid (n=24), linked, unsubstituted in the cytosol. isopentadecanoyl-lipoteichoic acid synthesis (n=24), linked, unsubstituted (EC 2.7.8.12), no gene assigned.
- 24 CDPglycerol + Diglucosyl-1,2 dianteisopentadecanoylglycerol => 24 CMP + Anteisopentadecanoyllipoteichoic acid (n=24), linked, unsubstituted in the cytosol. anteisopentadecanoyl-lipoteichoic acid synthesis (n=24), linked, unsubstituted (EC 2.7.8.12), no gene assigned.
- 24 CDPglycerol + Diglucosyl-1,2 diisohexadecanoylglycerol => 24 CMP + Isohexadecanoyllipoteichoic acid (n=24), linked, unsubstituted in the cytosol. isohexadecanoyl-lipoteichoic acid synthesis (n=24), linked, unsubstituted (EC 2.7.8.12), no gene assigned.
- S-Adenosyl-L-methionine + tRNA guanine => S-Adenosyl-homocysteine + H+ + tRNA containing N1-methylguanine in the cytosol. S-Adenosyl-L-methionine:tRNA (guanine-N1-)-methyltransferase (EC 2.1.1.31), no gene assigned.
- S-Adenosyl-L-methionine + tRNA guanine => S-Adenosyl-homocysteine + tRNA containing N7-methylguanine in the cytosol. S-Adenosyl-L-methionine:tRNA (guanine-N7-)-methyltransferase (EC 2.1.1.33), no gene assigned.
- H2O + Penicillin G => H+ + Benzylpenicilloic acid in the cytosol. rxn11599 (EC 3.5.2.6), no gene assigned.
- Fe2+ + Protoporphyrin <=> Heme + 2 H+ in the cytosol. ferrochelatase, no gene assigned.
- PPi + AICAR <=> PRPP + C04051 in the cytosol. adenine phosphoribosyltransferase (EC 2.4.2.7), no gene assigned.
- H2O + Gly-Cys => Glycine + L-Cysteine in the cytosol. Gly-Cys aminopeptidase (EC 3.4.11.2), no gene assigned.
- H2O + Gly-Leu => Glycine + L-Leucine in the cytosol. Gly-Leu aminopeptidase (EC 3.4.11.2), no gene assigned.
- H2O + Gly-Phe => Glycine + L-Phenylalanine in the cytosol. Gly-Phe aminopeptidase (EC 3.4.11.2), no gene assigned.
- H2O + Gly-Tyr => Glycine + L-Tyrosine in the cytosol. Gly-Try aminopeptidase (EC 3.4.11.2), no gene assigned.
- H2O + Crotonyl-CoA <=> 3-Hydroxybutyryl-CoA in the cytosol. 3-Hydroxybutyryl-CoA-hydratase, no gene assigned.
- NAD + 3-Hydroxybutyryl-CoA <=> NADH + H+ + Acetoacetyl-CoA in the cytosol. 3-Hydroxybutyryl-CoA-reductase, no gene assigned.
- NADP + H+ + ferrodoxin (reduced form 4:2) <=> NADPH + ferrodoxin (oxidized form 4:2) in the cytosol. ferredoxin-NADP reductase (EC 1.18.1.2), no gene assigned.
- NADH + H+ + methylmenaquinone 7 => NAD + methymenaquinol 7 in the cytosol. NADH dehydrogenase (methylmenaquinone7 & no proton) (EC 1.6.99.3), no gene assigned.
- 2 Undecaprenyl-diphospho-N-acetylmuramoyl--N-acetylglucosamine-L-ala-D-glu-meso-2-6-diaminopimeloyl-D-ala-D-ala => 2 H+ + 2 Bactoprenyl diphosphate + two linked disacharide pentapeptide murein units (uncrosslinked, middle of chain) in the cytosol. Peptidoglycan subunit synthesis, no gene assigned.
- ATP + N-Acetyl-D-hexosamine <=> ADP + N-Acetyl-alpha-D-hexosamine 1-phosphate in the cytosol. ATP:N-acetyl-D-hexosamine 1-phosphotransferase (EC 2.7.1.162), no gene assigned.
- ATP + tRNA uridine + C15812 <=> PPi + AMP + C15811 + tRNA containing s2U in the cytosol. [enzyme]-S-sulfanylcysteine:tRNA-uridine sulfurtransferase(ATP-hydrolysing) (EC 2.8.1.4), no gene assigned.
- AMP + Cytochrome c3+ + Selenite => 2 H+ + Cytochrome c2+ + Adenylylselenate in the cytosol. AMP,sulfite:(acceptor) oxidoreductase (EC 1.8.99.2), no gene assigned.
- 2 Cytochrome c2+ + Adenylylselenate => AMP + 2 Cytochrome c3+ + Selenite in the cytosol. AMP,sulfite:(acceptor) oxidoreductase (EC 1.8.99.2), no gene assigned.
- ATP + Protein tyrosine => ADP + Protein tyrosine phosphate in the cytosol. ATP:[protein]-L-tyrosine O-phosphotransferase (receptor-type) (EC 2.7.10.1, 2.7.10.2, 2.7.12.1, 2.7.12.2), no gene assigned.
- H2O + Protein tyrosine phosphate => Phosphate + H+ + Protein tyrosine in the cytosol. Protein-tyrosine-phosphate phosphohydrolase (EC 3.1.3.48), no gene assigned.